# Zyg11a
Organism: Rattus norvegicus (translated from human by orthology)
Identifier: A0A8I6GLF0

Regulation collected from pathway and interaction resources:
A0A0G2JSI8 regulates transcription of Zyg11a [HTRIdb; PMID 20610535]